One subsystem of Gut microbiome atlas model msp_1560, a genome-scale metabolic model of unclassified Muribaculaceae (metagenomic species pangenome msp_1560): 3 reactions.
The model file names no subsystems; reactions are grouped by the subsystem or pathway that their identifiers have in BiGG, VMH, KEGG or MetaCyc, so a group may be only a fragment of its pathway.

- Phosphate + Acetyl-CoA + H+ ⇌ CoA + Acetylphosphate in the cytosol. Acetyl-CoA:orthophosphate acetyltransferase (EC 2.3.1.8), no gene assigned.
- ADP + Acetylphosphate → ATP + Acetate + H+ in the cytosol. ATP:acetate phosphotransferase (EC 2.7.2.1, 2.7.2.15), no gene assigned.
- H2O + NAD + 3-Sulfinoalanine → NADH + H+ + L-Cysteate in the cytosol. rxn01758, no gene assigned.

Subsystem: Taurine and hypotaurine metabolism